Folate biosynthesis in Pedobacter suwonensis DSM 18130
Subsystem of EMBL GEMs Pedobacter suwonensis DSM 18130, a genome-scale metabolic model of Pedobacter suwonensis DSM 18130. It holds 3 reactions and 2 genes.
The model file names no subsystems; reactions are grouped by the subsystem or pathway that their identifiers have in BiGG, VMH, KEGG or MetaCyc, so a group may be only a fragment of its pathway.

- Dihydroneopterin => Glycolaldehyde + 2 Amino 4 hydroxy 6 hydroxymethyl 7 8 dihydropteridine in the cytosol. Dihydroneopterin aldolase, encoded by WP_090982205.1.
- 4-Aminobenzoate + 2 Amino 4 hydroxy 6 hydroxymethyl 7 8 dihydropteridine => Dihydropteroate + H2O in the cytosol. Dihydropteroate synthase, encoded by WP_090986606.1.
- Chorismate + Ammonium => 4-amino-4-deoxychorismate + H2O in the cytosol. PABB (EC 2.6.1.85), no gene assigned.